Urea cycle in Clostridium sp 7 2 43FAA
Subsystem of AGORA2 Clostridium sp 7 2 43FAA, a genome-scale metabolic model of Clostridium sp 7 2 43FAA, version 2.01. It holds 8 reactions and 8 genes.

1. N-acetylglutamate synthase, EC 2.3.1.1
   Acetyl-CoA + L-glutamate -> N-acetyl-L-glutamate(2-) + CoA + H+  (cytosol)
   Genes: 457396.3.336_19_1.peg or 457396.3.336_19_1.peg

2. Acetylornithine deacetylase, reversible, EC 3.5.1.14, 3.5.1.16
   N(2)-acetyl-L-ornithine + H2O <-> Acetate + Ornithine  (cytosol)
   Genes: 457396.3.334_8.peg

3. ornithine carbamoyltransferase, EC 2.1.3.3
   Carbamoyl phosphate + Ornithine <-> L-citrulline + H+ + phosphate  (cytosol)
   Genes: 457396.3.333_21.peg or 457396.3.673_21.peg

4. Ornithine Decarboxylase, EC 4.1.1.17
   H+ + Ornithine -> CO2 + Putrescine  (cytosol)
   Genes: 457396.3.peg.1041

5. Spermidine Synthase, EC 2.5.1.16
   S-Adenosylmethioninamine + Putrescine -> 5-Methylthioadenosine + H+ + Spermidine  (cytosol)
   Genes: 457396.3.peg.732

6. N-acetyl-g-glutamyl-phosphate reductase, EC 1.2.1.38
   2-acetamido-5-oxopentanoate + NADP+ + phosphate <-> N-acetyl-L-gamma-glutamyl phosphate(3-) + H+ + NADPH  (cytosol)
   Genes: 457396.3.335_5.peg

7. Arginase, EC 3.5.3.1
   L-arginine + H2O -> Ornithine + Urea  (cytosol)
   Genes: 457396.3.peg.2386

8. L-Glutamate 5-Semialdehyde Dehydratase (Spontaneous)
   L-Glutamate 5-semialdehyde -> 1-Pyrroline-5-carboxylate + H2O + H+  (cytosol)

Genes: 457396.3.336_19_1.peg, 457396.3.334_8.peg, 457396.3.335_5.peg, 457396.3.peg.2386, 457396.3.333_21.peg, 457396.3.673_21.peg, 457396.3.peg.1041, 457396.3.peg.732